# Amino acid metabolism > degradation > branched-chain amino acid > leucine > hydroxymethylglutaryl-CoA lyase

Organism: Chenopodium quinoa
Source: MapMan bin assignment (PLAZA 5.0)

Genes assigned to this bin (4):
- LOC110700995 (hydroxymethylglutaryl-CoA lyase, mitochondrial-like)
- LOC110710537 (hydroxymethylglutaryl-CoA lyase, mitochondrial-like)
- LOC110711671 (hydroxymethylglutaryl-CoA lyase, mitochondrial-like)
- LOC110736319 (hydroxymethylglutaryl-CoA lyase, mitochondrial-like)

Identifier: 4.2.7.5.2
Parent bin: Amino acid metabolism > degradation > branched-chain amino acid > leucine
